A KEGG organism pathway
Organism: Rubrivivax gelatinosus (Prokaryotes > Bacteria > Betaproteobacteria > Rubrivivax)
Derived from the reference map by orthology, which does not show that the pathway is active here.

[Reactions]
Vanillate => 3,4-Dihydroxybenzoate. Vanillate + Oxygen + NADH + H+ <=> 3,4-Dihydroxybenzoate + NAD+ + H2O + Formaldehyde (R05274, EC 1.14.13.82). Catalysed by vanillate monooxygenase ferredoxin subunit: vanB (RGE_11670).
Phenol => 4-Hydroxybenzoate. 4-Hydroxybenzoate <=> Phenol + CO2 (R01238, EC 4.1.1.61). Catalysed by flavin prenyltransferase: ubiX (RGE_42480).
Crotonoyl-CoA => (S)-3-Hydroxybutanoyl-CoA. (S)-3-Hydroxybutanoyl-CoA <=> Crotonoyl-CoA + H2O (R03026, EC 4.2.1.17). Catalysed by enoyl-CoA hydratase: paaG (RGE_41620).
Benzamide => Benzoate. Benzamide + H2O <=> Benzoate + Ammonia (R05590, EC 3.5.1.4). Catalysed by amidase: RGE_07010, RGE_46080.
3-Hydroxy-5-oxohexanoate => 3-Hydroxy-5-oxohexanoyl-CoA. 3-Hydroxy-5-oxohexanoate + Acetyl-CoA <=> 3-Hydroxy-5-oxohexanoyl-CoA + Acetate (R07832, EC 2.8.3.8). Catalysed by acetate CoA/acetoacetate CoA-transferase alpha subunit: RGE_01260, RGE_01400, atoD (RGE_09920); acetate CoA/acetoacetate CoA-transferase beta subunit: RGE_01270, RGE_01410, atoA (RGE_09930).
5-Carboxyvanillic acid => Vanillate. 5-Carboxyvanillic acid <=> Vanillate + CO2 (R09278). Catalysed by 5-carboxyvanillate decarboxylase: RGE_01530.
Links 4-Nitrobenzoate and 4-Hydroxylaminobenzoate. 4-Nitrobenzoate + 2 NADPH + 2 H+ <=> 4-Hydroxylaminobenzoate + 2 NADP+ + H2O (R13557, EC 1.7.1.-). Catalysed by 4-nitrobenzoate reductase: RGE_23540.

The pathway described above: Aminobenzoate degradation - Rubrivivax gelatinosus
KEGG pathway rge00627
Class: Metabolism > Xenobiotics biodegradation and metabolism
